tetrahydrobioprein biosynthesis I

Organism: Drosophila melanogaster
Source: FlyCyc (gene list; steps from MetaCyc) (computationally predicted pathway/genome database)

Reaction steps:
1. GTP + H2O => H+ + formate + 7,8-dihydroneopterin 3'-triphosphate (EC 3.5.4.16; GTP-CYCLOHYDRO-I-RXN)
2. 7,8-dihydroneopterin 3'-triphosphate => (6R)-6-pyruvoyl-5,6,7,8-tetrahydropterin + triphosphate + H+ (EC 4.2.3.12; 4.2.3.12-RXN)
3. (6R)-6-pyruvoyl-5,6,7,8-tetrahydropterin + 2 NADPH + 2 H+ => (6R)-L-erythro-5,6,7,8-tetrahydrobiopterin + 2 NADP+ (EC 1.1.1.153; RXN-8853)

Genes (3): Sptr, Pu, pr

Identifier: PWY-5663
Pathway class: Tetrahydropterin Biosynthesis
Expected taxonomic range: Alveolata; Euglenozoa; Bacteroidetes/Chlorobi group; Metazoa; Fungi; Cyanobacteriota
References: PMID 11592814, 9468332, 10333495, 11113566, 7899493, 1680529, 8128228, 2762302, 10727395, 21852350, 12003348

Summary (from the reference record of this pathway):
General Background

Tetrahydrobiopterin is a cofactor of several enzymes, including the aromatic amino acid hydroxylases tryptophan 5-hydroxylase 1, tyrosine 3-monooxygenase, and phenylalanine hydroxylase (which are essential for the formation of the neurotransmitters dopamine, (R)-noradrenaline, (R)-adrenaline and serotonin - see catecholamine biosynthesis), all three nitric-oxide synthases (NOS) eNOS, nNOS, and iNOS (see citrulline-nitric oxide cycle), and the enzyme glyceryl-ether monooxygenase.

In addition, tetrahydrobiopterin has been proposed to be involved in proliferation of murine erythrocyte cells [PMID 2762302], promotion of neurotransmitter release in the brain [PMID 1680529] and regulation of human melanogenesis [PMID 8128228]. Deffciency causes severe neurological disorders characterized by hyperphenylalaninaemia and monoamine neurotransmitter deffciency, and is also implicated in Parkinson's disease, Alzheimer's disease and depression ([PMID 11592814, 10727395].

Tetrahydrobiopterin is present in probably every cell or tissue of higher animals [PMID 10727395]. On the other hand, most bacteria, fungi and plants do not synthesize tetrahydrobiopterin. However, tetrahydrobiopterin was found in glycosylated forms in some groups of bacteria including cyanobacteria [PMID 11113566] and the anaerobic photosynthetic Chlorobium species [PMID 9468332], and have been reported in several types of fungi [PMID 7899493, 21852350].

About This Pathway

Tetrahydrobiopterin is formed de novo from GTP via a sequence of three enzymatic steps. The pathway involves two intermediates, 7,8-dihydroneopterin 3'-triphosphate and 6-pyruvoyl tetrahydropterin, which have been isolated, although they are rather unstable. The three enzymes of the pathway, GTP cyclohydrolase, 6-pyruvoyl tetrahydrobiopterin synthase and sepiapterin reductase, are required and sufficient. Another variant of the pathway that involves a fourth enzyme may exists in some tissues, as described in tetrahydrobiopterin biosynthesis II.

In mammals the sepiapterin reductase enzyme produces L-erythro-5,6,7,8-tetrahydrobiopterin, as described here. In the bacterium Chlorobaculum tepidum the enzyme produces L-threo-5,6,7,8-tetrahydrobiopterin (see tetrahydrobiopterin biosynthesis III) [PMID 10333495].
